Glutathione metabolism in Oceanipulchritudo coccoides

Class: Sulfur metabolism. Proteins placed by automatic annotation (unreviewed entries).

Member: gamma-glutamyltransferase (EC 2.3.2.2); glutathione gamma-glutamate hydrolase (EC 3.4.19.13). Genes: ggt (G0Q06_04860, A0A6B2M0Z2)
  an N-terminal (5-L-glutamyl)-[peptide] + an alpha-amino acid = 5-L-glutamyl amino acid + an N-terminal L-alpha-aminoacyl-[peptide] [RHEA:23904]
  glutathione + H2O = L-cysteinylglycine + L-glutamate [RHEA:28807]
  an S-substituted glutathione + H2O = an S-substituted L-cysteinylglycine + L-glutamate [RHEA:59468]
Member: glutathione gamma-glutamate hydrolase (EC 3.4.19.13); gamma-glutamyltransferase (EC 2.3.2.2). Genes: ggt (G0Q06_03500, A0A6B2LZN1), ggt (G0Q06_07065, A0A6B2M0G2)
  glutathione + H2O = L-cysteinylglycine + L-glutamate [RHEA:28807]
  an N-terminal (5-L-glutamyl)-[peptide] + an alpha-amino acid = 5-L-glutamyl amino acid + an N-terminal L-alpha-aminoacyl-[peptide] [RHEA:23904]
  an S-substituted glutathione + H2O = an S-substituted L-cysteinylglycine + L-glutamate [RHEA:59468]
